Organism: Utricularia gibba
Source: MapMan bin assignment (PLAZA 5.0)

Genes assigned to this bin (1):
- unitig_61.g26342

MapMan bin: RNA processing > RNA modification > thiolation > CTU1-URM1 pathway > adenylyltransferase (CNX5)
Identifier: 16.5.5.1.3
Parent bin: RNA processing > RNA modification > thiolation > CTU1-URM1 pathway
